A KEGG organism pathway
Organism: Streptomyces vinaceusdrappus (Prokaryotes > Bacteria > Actinomycetota > Streptomyces)
Genes are placed on KEGG's reference pathway by orthology. The organism may not use every step.
Only part of this genome's gene assignments is listed here.

Reactions
18-Carbamoyl-3,5,7,9,11,13,15,17-octaoxooctadecanoyl-[acp] => C-9 Reduced nonaketamide. 18-Carbamoyl-3,5,7,9,11,13,15,17-octaoxooctadecanoyl-[acp] + NADPH + H+ <=> C-9 Reduced nonaketamide + NADP+ (R06642, EC 1.1.1.-). Catalysed by ketoreductase: fabG (N6Q81_34955).

This pathway is Tetracycline biosynthesis - Streptomyces vinaceusdrappus.
KEGG pathway svq00253
Class: Metabolism > Metabolism of terpenoids and polyketides
